One subsystem of EMBL GEMs Corynebacterium pilosum DSM 20521, a genome-scale metabolic model of Corynebacterium pilosum DSM 20521: 19 reactions and 17 genes.
The model file names no subsystems; reactions are grouped by the subsystem or pathway that their identifiers have in BiGG, VMH, KEGG or MetaCyc, so a group may be only a fragment of its pathway.

reaction | equation | compartment | EC | gene rule | PMID
Acetylornithine deacetylase | N2-Acetyl-L-ornithine + H2O → Acetate + Ornithine | cytosol | 3.5.1.16 | WP_018581018.1 | -
Ornithine carbamoyltransferase | Carbamoyl phosphate + Ornithine ⇌ L-Citrulline + H+ + Phosphate | cytosol | 2.1.3.3 | WP_018581432.1 | -
Argininosuccinate synthase | L-Aspartate + ATP + L-Citrulline → AMP + N(omega)-(L-Arginino)succinate + H+ + Diphosphate | cytosol | 6.3.4.5 | WP_018581430.1 | -
Argininosuccinate lyase | N(omega)-(L-Arginino)succinate ⇌ L-Arginine + Fumarate | cytosol | 4.3.2.1 | WP_018581429.1 | -
Ornithine cyclodeaminase | Ornithine → Ammonium + L-Proline | cytosol | 4.3.1.12 | WP_018580487.1 | -
Acetylornithine transaminase | N2-Acetyl-L-ornithine + 2-Oxoglutarate ⇌ N-Acetyl-L-glutamate 5-semialdehyde + L-Glutamate | cytosol | 2.6.1.11 | WP_018581433.1 | -
N-acetyl-g-glutamyl-phosphate reductase | N-Acetyl-L-glutamate 5-semialdehyde + NADP+ + Phosphate ⇌ N-Acetyl-L-glutamyl 5-phosphate + H+ + NADPH | cytosol | 1.2.1.38 | WP_018581436.1 | -
N-acetylornithine deacetylase | N-Acetyl-L-glutamate 5-semialdehyde + H2O → Acetate + L-Glutamate 5-semialdehyde | cytosol | - | WP_018581018.1 | -
L-glutamate 5-semialdehyde dehydratase (spontaneous) | L-Glutamate 5-semialdehyde → 1-Pyrroline-5-carboxylate + H+ + H2O | cytosol | - | none (spontaneous) | -
Pyrroline-5-carboxylate reductase | 1-Pyrroline-5-carboxylate + 2 H+ + NADPH → NADP+ + L-Proline | cytosol | 1.5.1.2 | WP_018581545.1 | -
Pyrroline-5-carboxylate reductase(nadh) | 1-Pyrroline-5-carboxylate + 2 H+ + NADH → NAD+ + L-Proline | cytosol | 1.5.99.8 | WP_018581545.1 | -
N-acetylglutamate synthase | Acetyl-CoA + L-Glutamate → N-Acetyl-L-glutamate + CoA + H+ | cytosol | 2.3.1.1 | WP_018581435.1 | -
Acetylglutamate kinase | N-Acetyl-L-glutamate + ATP → N-Acetyl-L-glutamyl 5-phosphate + ADP | cytosol | 2.7.2.8 | WP_018581434.1 | -
Glutamate 5-kinase | ATP + L-Glutamate → ADP + L-Glutamate 5-phosphate | cytosol | 2.7.2.11 | WP_018582129.1 | -
Glutamate-5-semialdehyde dehydrogenase | L-Glutamate 5-phosphate + H+ + NADPH → L-Glutamate 5-semialdehyde + NADP+ + Phosphate | cytosol | 1.2.1.41 | WP_018582125.1 | -
Glutamate 5 semialdehyde dehydrogenase | L-Glutamate 5-phosphate + H+ + NADH → L-Glutamate 5-semialdehyde + NAD+ + Phosphate | cytosol | 1.2.1.41 | WP_018582125.1 | -
Carbamoyl-phosphate synthase (glutamine-hydrolysing) | 2 ATP + L-Glutamine + H2O + Bicarbonate → 2 ADP + Carbamoyl phosphate + L-Glutamate + 2 H+ + Phosphate | cytosol | 6.3.5.5 | WP_018582036.1 or WP_018582037.1 | -
Succinate-semialdehyde dehydrogenase (NAD) | H2O + NAD+ + Succinic semialdehyde → 2 H+ + NADH + Succinate | cytosol | 1.2.1.24 | WP_018580692.1 or WP_018581554.1 | -
Succinate-semialdehyde dehydrogenase (NADP) | H2O + NADP+ + Succinic semialdehyde → 2 H+ + NADPH + Succinate | cytosol | 1.2.1.79 | WP_018580692.1 or WP_018581554.1 or WP_018582453.1 | -

Genes: WP_018581434.1, WP_018581435.1, WP_018581018.1, WP_018581433.1, WP_018581436.1, WP_018581429.1, WP_018581430.1, WP_018582036.1, WP_018582037.1, WP_018582125.1, WP_018582129.1, WP_018581432.1, WP_018580487.1, WP_018581545.1, WP_018580692.1, WP_018581554.1, WP_018582453.1

Subsystem: Arginine and proline metabolism